# Ushbp1
Organism: Mus musculus (translated from human by orthology)
Identifier: Q8R370
Protein name: Harmonin-binding protein USHBP1

Regulation collected from pathway and interaction resources:
- Ush1c acts on Ushbp1 [DOMINO, HPRD, Lit-BM-17, PDZBase, SPIKE; PMID 11311560]
- Ar (Androgen receptor) regulates transcription of Ushbp1 [HTRIdb; PMID 20610535]
- Binding partners, no direction known: 5730409E04Rik [HPRD, HuRI, IntAct; PMID 16189514, 25416956, 32296183]; Bet1 [HPRD, InnateDB, SPIKE; PMID 16189514, 16713569]; Bex3 [HuRI, IntAct; PMID 25416956, 32296183]; Bfsp2 [HINT, HuRI, IntAct; PMID 25910212, 32296183]; Ccdc116 [HuRI, IntAct; PMID 25416956, 32296183]; Ccdc120 [HPRD, SPIKE; PMID 16189514, 17145710]; Ccdc24 [HuRI, IntAct; PMID 25416956, 32296183]; Ccdc33 [HPRD, HuRI, SPIKE; PMID 16189514, 17145710]; Cchcr1 [HuRI, IntAct; PMID 25416956, 32296183]; Ccnk [HPRD, SPIKE; PMID 16189514, 16713569]; Cenpp [HuRI, IntAct; PMID 25416956, 32296183]; Cep63 [HPRD, HuRI, SPIKE; PMID 16189514, 17145710]; Depp1 [HPRD, SPIKE; PMID 16189514, 16713569]; Dydc1 [HPRD, HuRI, IntAct, SPIKE; PMID 16189514, 25416956, 32296183, 17145710]; Exoc7 [HPRD, HuRI, SPIKE; PMID 16189514, 16713569]; Exoc8 [HPRD, HuRI, InnateDB, IntAct, SPIKE; PMID 16189514, 32296183, 16713569]; Fam107a [HPRD, SPIKE; PMID 16189514, 17145710]; Fam110a [HuRI, IntAct; PMID 25416956, 32296183]; Fancg [HINT, HPRD, SPIKE; PMID 26871637, 16189514, 16713569]; Gcc1 [HPRD, SPIKE; PMID 16189514, 16713569]; Hgs [HINT, HPRD, IntAct, SPIKE; PMID 26871637, 16189514, 16713569]; Il16 [HPRD, InnateDB, SPIKE; PMID 16189514, 16713569]; Imp3 [HuRI, IntAct; PMID 25416956, 32296183]; Klhl38 [HuRI, IntAct; PMID 25416956, 32296183]; Klhl42 [HPRD, SPIKE; PMID 16189514, 16713569]; Krt15 [HPRD, SPIKE; PMID 16189514, 16713569]; Krt19 [HPRD, SPIKE; PMID 16189514, 16713569]; Mcrs1 [HuRI, IntAct; PMID 25416956, 32296183]; Med28 [HPRD, SPIKE; PMID 16189514, 16713569]; Med4 [HuRI, IntAct; PMID 25416956, 32296183]
- Binding partners, no direction known: Mos [HuRI, IntAct; PMID 25416956, 32296183]; Ndc80 [HPRD, HuRI, IntAct, SPIKE; PMID 16189514, 32296183, 16713569]; Noc4l [HPRD, InnateDB, SPIKE; PMID 16189514, 17145710]; Parvg [HuRI, IntAct; PMID 25416956, 32296183]; Prc1 [HPRD, SPIKE; PMID 16189514, 16713569]; Ribc2 [HPRD, SPIKE; PMID 16189514, 16713569]; Sec14l4 [HuRI, IntAct; PMID 25416956, 32296183]; Sertad3 [HPRD, HuRI, InnateDB, IntAct, SPIKE; PMID 16189514, 19060904, 32296183, 16713569]; Smarcd1 [HPRD, HuRI, IntAct, SPIKE; PMID 16189514, 32296183, 16713569]; Synj2bp [HuRI, IntAct; PMID 25416956, 32296183]; Trim54 [HuRI, IntAct; PMID 25416956, 32296183]; Txlna [HuRI, IntAct; PMID 25416956, 32296183]; Txlnb [HuRI, IntAct; PMID 25416956, 32296183]; Ushbp1 [HINT, HPRD; PMID 36949045, 16189514]; Vps28 [HINT, IntAct; PMID 26871637, 25416956]